Organism: Bacteroides reticulotermitis. Proteins placed by automatic annotation (unreviewed entries).

Sub-pathway: chorismate from D-erythrose 4-phosphate and phosphoenolpyruvate
Step 3 of 7: 3-dehydroquinate dehydratase (EC 4.2.1.10). Genes: aroQ (GGR06_001993, A0A840D706)
  3-dehydroquinate = 3-dehydroshikimate + H2O [RHEA:21096]
Step 5 of 7: shikimate kinase (EC 2.7.1.71). Genes: aroK (GGR06_001809, A0A840CVW5)
  shikimate + ATP = 3-phosphoshikimate + ADP + H(+) [RHEA:13121]
Step 6 of 7: 3-phosphoshikimate 1-carboxyvinyltransferase (EC 2.5.1.19). Genes: aroA (GGR06_003744, A0A840D538)
  3-phosphoshikimate + phosphoenolpyruvate = 5-O-(1-carboxyvinyl)-3-phosphoshikimate + phosphate [RHEA:21256]
Step 7 of 7: chorismate synthase (EC 4.2.3.5). Genes: aroC (GGR06_000187, A0A840CWH4)
  5-O-(1-carboxyvinyl)-3-phosphoshikimate = chorismate + phosphate [RHEA:21020]

Pathway: chorismate biosynthesis (metabolic intermediate biosynthesis) in Bacteroides reticulotermitis.
